# Gorai.010G124100 targets

Organism: Gossypium raimondii
Source: PlantRegMap
Method: promoter scan with the factor's binding motif, no further support

Genes with the motif in their promoter (527):
Gorai.004G233900, Gorai.008G068900, Gorai.001G138000, Gorai.001G254700, Gorai.007G001300, Gorai.011G055300, Gorai.013G212000, Gorai.004G065000, Gorai.010G083000, Gorai.009G351500, Gorai.001G223400, Gorai.007G353200, Gorai.012G123300, Gorai.011G121800, Gorai.012G018800, Gorai.011G295200, Gorai.008G202000, Gorai.007G322500, Gorai.007G313800, Gorai.006G024700, Gorai.009G154700, Gorai.006G173400, Gorai.011G276700, Gorai.004G003500, Gorai.008G227500,
Gorai.007G334300, Gorai.007G171400, Gorai.004G261800, Gorai.003G163100, Gorai.006G066700, Gorai.005G042300, Gorai.011G116500, Gorai.003G146800, Gorai.004G021100, Gorai.008G259200, Gorai.006G173900, Gorai.006G257000, Gorai.001G248500, Gorai.003G023200, Gorai.005G068300, Gorai.013G241500, Gorai.011G202200, Gorai.005G038000, Gorai.007G073700, Gorai.004G134100, Gorai.013G268700, Gorai.010G003900, Gorai.009G434600, Gorai.011G112200, Gorai.010G148700,
Gorai.007G045300, Gorai.002G181300, Gorai.009G055300, Gorai.007G364900, Gorai.008G227600, Gorai.009G161400, Gorai.005G038100, Gorai.010G194300, Gorai.003G155200, Gorai.011G117100, Gorai.009G452100, Gorai.008G032200, Gorai.002G172500, Gorai.008G179500, Gorai.002G168700, Gorai.010G150000, Gorai.013G171000, Gorai.007G089200, Gorai.009G426800, Gorai.011G032000, Gorai.010G038300, Gorai.012G089300, Gorai.005G165600, Gorai.012G089100, Gorai.005G181300,
Gorai.005G120600, Gorai.009G436400, Gorai.008G284100, Gorai.009G275600, Gorai.010G130100, Gorai.008G260700, Gorai.011G022800, Gorai.011G182000, Gorai.007G132800, Gorai.005G063800, Gorai.011G244500, Gorai.002G085800, Gorai.006G026000, Gorai.001G205800, Gorai.004G268500, Gorai.008G200600, Gorai.008G037000, Gorai.007G255700, Gorai.005G262900, Gorai.002G255500, Gorai.005G005300, Gorai.007G216300, Gorai.005G257800, Gorai.013G205300, Gorai.005G201300,
Gorai.006G110200, Gorai.008G184600, Gorai.008G123000, Gorai.003G172400, Gorai.009G092100, Gorai.002G000100, Gorai.009G112600, Gorai.005G250400, Gorai.003G080600, Gorai.006G224400, Gorai.008G004200, Gorai.N002000, Gorai.013G163200, Gorai.012G060400, Gorai.009G420400, Gorai.007G100500, Gorai.011G081900, Gorai.001G025100, Gorai.004G181100, Gorai.005G242700, Gorai.010G045300, Gorai.003G041600, Gorai.012G038700, Gorai.004G164200, Gorai.005G017200,
Gorai.010G179000, Gorai.012G049800, Gorai.009G287800, Gorai.006G252700, Gorai.004G156900, Gorai.013G237900, Gorai.009G078100, Gorai.004G215500, Gorai.007G251000, Gorai.007G028000, Gorai.006G183200, Gorai.006G110400, Gorai.013G210600, Gorai.009G399400, Gorai.002G077800, Gorai.008G158900, Gorai.002G071400, Gorai.006G150600, Gorai.002G086400, Gorai.013G140600, Gorai.007G030700, Gorai.008G122900, Gorai.010G165900, Gorai.004G077300, Gorai.010G193100,
Gorai.007G290500, Gorai.005G064100, Gorai.007G038600, Gorai.005G038600, Gorai.007G310500, Gorai.013G093400, Gorai.001G146200, Gorai.012G044500, Gorai.009G342900, Gorai.004G045000, Gorai.011G255300, Gorai.006G273600, Gorai.N002200, Gorai.005G244300, Gorai.009G104000, Gorai.013G193800, Gorai.009G396800, Gorai.009G411800, Gorai.005G027400, Gorai.008G145400, Gorai.007G007200, Gorai.007G030300, Gorai.002G213300, Gorai.010G150100, Gorai.001G174600,
Gorai.008G073200, Gorai.010G194400, Gorai.006G244800, Gorai.013G024300, Gorai.007G242800, Gorai.009G317500, Gorai.009G234400, Gorai.008G091700, Gorai.012G082800, Gorai.008G216800, Gorai.009G188900, Gorai.011G058100, Gorai.006G115100, Gorai.004G147400, Gorai.003G012300, Gorai.007G316000, Gorai.001G025300, Gorai.009G006600, Gorai.006G049600, Gorai.005G182000, Gorai.005G034400, Gorai.007G334700, Gorai.N023000, Gorai.001G120400, Gorai.009G339800,
Gorai.006G084200, Gorai.007G112700, Gorai.007G236600, Gorai.004G091200, Gorai.001G146000, Gorai.011G254300, Gorai.N026700, Gorai.012G076500, Gorai.012G122100, Gorai.013G008900, Gorai.007G152400, Gorai.012G093600, Gorai.002G191800, Gorai.002G213600, Gorai.003G160500, Gorai.002G181000, Gorai.008G255700, Gorai.013G100800, Gorai.008G117300, Gorai.012G055100, Gorai.001G260600, Gorai.004G148500, Gorai.001G224100, Gorai.007G372500, Gorai.007G279400,
Gorai.006G006200, Gorai.011G164300, Gorai.013G025400, Gorai.011G066400, Gorai.002G113800, Gorai.013G194300, Gorai.004G011200, Gorai.003G018500, Gorai.012G015500, Gorai.002G215600, Gorai.002G012800, Gorai.010G028100, Gorai.010G217500, Gorai.004G009600, Gorai.005G202800, Gorai.002G249800, Gorai.004G267900, Gorai.007G149500, Gorai.012G055900, Gorai.010G144600, Gorai.013G153400, Gorai.005G115200, Gorai.005G047100, Gorai.013G125200, Gorai.011G048700,
Gorai.007G224800, Gorai.010G075000, Gorai.011G248200, Gorai.002G083100, Gorai.007G177400, Gorai.011G247700, Gorai.001G101700, Gorai.013G211700, Gorai.012G058100, Gorai.002G018400, Gorai.012G171000, Gorai.002G234600, Gorai.009G066700, Gorai.011G013400, Gorai.008G021500, Gorai.011G257700, Gorai.005G118200, Gorai.003G001800, Gorai.013G079900, Gorai.005G117000, Gorai.004G046800, Gorai.001G160600, Gorai.001G073900, Gorai.009G166600, Gorai.011G013300,
Gorai.012G091100, Gorai.003G073300, Gorai.011G266600, Gorai.002G031200, Gorai.008G079700, Gorai.010G078900, Gorai.004G196200, Gorai.003G004500, Gorai.006G108700, Gorai.010G246800, Gorai.012G186200, Gorai.009G339100, Gorai.007G013200, Gorai.010G173400, Gorai.002G184600, Gorai.007G013900, Gorai.005G143800, Gorai.003G114900, Gorai.007G288600, Gorai.007G311100, Gorai.008G248100, Gorai.002G268200, Gorai.008G151400, Gorai.008G192300, Gorai.009G244500,
Gorai.007G095700, Gorai.007G034100, Gorai.007G103200, Gorai.009G240800, Gorai.001G209200, Gorai.002G097800, Gorai.006G142500, Gorai.010G243000, Gorai.009G234800, Gorai.008G246100, Gorai.007G317800, Gorai.005G088800, Gorai.008G220800, Gorai.006G146300, Gorai.011G101700, Gorai.010G036000, Gorai.013G039500, Gorai.002G044700, Gorai.004G233600, Gorai.005G181200, Gorai.001G211300, Gorai.004G146600, Gorai.007G031100, Gorai.013G230700, Gorai.004G234600,
Gorai.005G164300, Gorai.011G041000, Gorai.007G363800, Gorai.013G081100, Gorai.008G115100, Gorai.009G223100, Gorai.004G201000, Gorai.007G158000, Gorai.006G211100, Gorai.007G315600, Gorai.002G059300, Gorai.004G062000, Gorai.003G115800, Gorai.009G266800, Gorai.005G015200, Gorai.003G041800, Gorai.006G080700, Gorai.007G176500, Gorai.011G162800, Gorai.007G096200, Gorai.009G252900, Gorai.012G044800, Gorai.013G006300, Gorai.008G154900, Gorai.002G148800,
Gorai.008G076600, Gorai.008G098900, Gorai.007G193100, Gorai.012G114100, Gorai.011G135800, Gorai.013G256700, Gorai.008G263100, Gorai.002G162300, Gorai.004G279700, Gorai.013G067300, Gorai.006G090500, Gorai.003G116000, Gorai.002G106800, Gorai.004G023600, Gorai.008G134900, Gorai.012G055800, Gorai.010G194600, Gorai.010G028300, Gorai.011G244300, Gorai.002G098600, Gorai.001G114300, Gorai.013G243100, Gorai.007G292400, Gorai.008G203300, Gorai.008G213300,
Gorai.009G305600, Gorai.013G224800, Gorai.013G069500, Gorai.008G265300, Gorai.007G012300, Gorai.005G212200, Gorai.013G025600, Gorai.012G015400, Gorai.007G263200, Gorai.007G021700, Gorai.011G023400, Gorai.011G181100, Gorai.007G339100, Gorai.009G356400, Gorai.005G128000, Gorai.009G348400, Gorai.001G156400, Gorai.001G190100, Gorai.001G090500, Gorai.004G251200, Gorai.002G078500, Gorai.001G156900, Gorai.009G044000, Gorai.004G068800, Gorai.009G057200,
Gorai.006G183400, Gorai.012G003300, Gorai.008G088100, Gorai.002G254900, Gorai.013G047900, Gorai.005G034000, Gorai.009G341800, Gorai.013G100700, Gorai.009G055900, Gorai.N014700, Gorai.002G208000, Gorai.005G208300, Gorai.009G189500, Gorai.011G013200, Gorai.001G120100, Gorai.010G144100, Gorai.006G213100, Gorai.009G185000, Gorai.004G106900, Gorai.011G031900, Gorai.006G212000, Gorai.001G050500, Gorai.007G130100, Gorai.004G238900, Gorai.010G221200,
Gorai.009G440400, Gorai.008G088800, Gorai.009G432300, Gorai.N022800, Gorai.007G336600, Gorai.011G156600, Gorai.002G159600, Gorai.005G124500, Gorai.001G229700, Gorai.001G231700, Gorai.011G037900, Gorai.N001900, Gorai.N009800, Gorai.007G114500, Gorai.012G171600, Gorai.N015800, Gorai.007G060700, Gorai.011G097300, Gorai.009G211100, Gorai.013G114400, Gorai.001G208300, Gorai.003G133600, Gorai.007G151400, Gorai.009G028900, Gorai.005G079200,
Gorai.005G240100, Gorai.005G188500, Gorai.005G036500, Gorai.010G115900, Gorai.005G054000, Gorai.002G150200, Gorai.002G177200, Gorai.002G253200, Gorai.002G141500, Gorai.011G284800, Gorai.009G020000, Gorai.006G073100, Gorai.011G094800, Gorai.006G006100, Gorai.009G330800, Gorai.004G112400, Gorai.012G128600, Gorai.004G047000, Gorai.005G129000, Gorai.013G007900, Gorai.006G121100, Gorai.004G206400, Gorai.004G177600, Gorai.003G055300, Gorai.012G016800,
Gorai.004G027700, Gorai.001G177800, Gorai.005G191700, Gorai.001G224900, Gorai.001G212100, Gorai.010G243400, Gorai.009G192300, Gorai.004G153200, Gorai.007G149400, Gorai.005G141800, Gorai.010G133800, Gorai.005G087000, Gorai.N018700, Gorai.010G211300, Gorai.002G008400, Gorai.006G037000, Gorai.009G058800, Gorai.007G025700, Gorai.007G158500, Gorai.006G111800, Gorai.007G164900, Gorai.004G104200, Gorai.009G041700, Gorai.004G069200, Gorai.003G134100,
Gorai.005G256800, Gorai.011G072700, Gorai.002G124400, Gorai.002G237900, Gorai.011G290000, Gorai.009G275000, Gorai.009G407500, Gorai.007G119400, Gorai.010G246700, Gorai.009G404800, Gorai.010G161500, Gorai.010G157600, Gorai.010G003800, Gorai.013G160700, Gorai.008G296600, Gorai.005G020700, Gorai.007G116600, Gorai.013G172000, Gorai.005G141700, Gorai.006G048400, Gorai.013G201900, Gorai.005G249400, Gorai.001G140800, Gorai.001G260200, Gorai.012G090200,
Gorai.009G416800, Gorai.009G151000
